Phosphatidylglycerol biosynthesis in Fructilactobacillus sanfranciscensis TMW 1.1304

Class: Phospholipid metabolism. Proteins placed by automatic annotation (unreviewed entries).

Sub-pathway: phosphatidylglycerol from CDP-diacylglycerol
Step 1 of 2: CDP-diacylglycerol--glycerol-3-phosphate 1-phosphatidyltransferase (EC 2.7.8.5). Genes: pgsA (LSA_09130, G2KWB9)
  a CDP-1,2-diacyl-sn-glycerol + sn-glycerol 3-phosphate = a 1,2-diacyl-sn-glycero-3-phospho-(1'-sn-glycero-3'-phosphate) + CMP + H(+) [RHEA:12593]
